A KEGG organism pathway
Organism: Neoasaia chiangmaiensis (Prokaryotes > Bacteria > Alphaproteobacteria > Neoasaia)
Projected from a reference pathway through KEGG orthologs, so not all of it need apply to this organism.

## Reaction sequence 1 (genes listed for only part of it)
1. D-Erythrose 4-phosphate <=> 4-Phospho-D-erythronate. Reaction R01825. No gene is listed for this step.
2. 4-Phospho-D-erythronate <=> 2-Oxo-3-hydroxy-4-phosphobutanoate. Reaction R04210. No gene is listed for this step.
3. 2-Oxo-3-hydroxy-4-phosphobutanoate <=> O-Phospho-4-hydroxy-L-threonine. O-Phospho-4-hydroxy-L-threonine + 2-Oxoglutarate <=> 2-Oxo-3-hydroxy-4-phosphobutanoate + L-Glutamate (R05085, EC 2.6.1.52). Catalysed by phosphoserine aminotransferase: A0U93_05650.
4. O-Phospho-4-hydroxy-L-threonine => 2-Amino-3-oxo-4-phosphonooxybutyrate. O-Phospho-4-hydroxy-L-threonine + NAD+ <=> 2-Amino-3-oxo-4-phosphonooxybutyrate + NADH + H+ (R05681, EC 1.1.1.262). Catalysed by 4-hydroxythreonine-4-phosphate dehydrogenase: A0U93_07635.
5. 2-Amino-3-oxo-4-phosphonooxybutyrate => 3-Amino-2-oxopropyl phosphate. 2-Amino-3-oxo-4-phosphonooxybutyrate <=> 3-Amino-2-oxopropyl phosphate + CO2 (R07406, EC 1.1.1.262). Catalysed by 4-hydroxythreonine-4-phosphate dehydrogenase: A0U93_07635.
6. 3-Amino-2-oxopropyl phosphate => Pyridoxine phosphate. 3-Amino-2-oxopropyl phosphate + 1-Deoxy-D-xylulose 5-phosphate <=> Pyridoxine phosphate + Orthophosphate + 2 H2O (R05838, EC 2.6.99.2). Catalysed by pyridoxine 5-phosphate synthase: A0U93_07630.
7. Pyridoxine phosphate => Pyridoxal phosphate. Pyridoxine phosphate + Oxygen <=> Hydrogen peroxide + Pyridoxal phosphate (R00278, EC 1.4.3.5). Catalysed by pyridoxamine 5'-phosphate oxidase: A0U93_04150.

## Further reactions
* O-Phospho-4-hydroxy-L-threonine => 4-Hydroxy-L-threonine. O-Phospho-4-hydroxy-L-threonine + H2O <=> 4-Hydroxy-L-threonine + Orthophosphate (R05086, EC 4.2.3.1). Catalysed by threonine synthase: A0U93_03870.
* Pyridoxine <=> Pyridoxal. Pyridoxine + NADP+ <=> Pyridoxal + NADPH + H+ (R01708, EC 1.1.1.65). Catalysed by pyridoxine 4-dehydrogenase: A0U93_01015, A0U93_07830.
* Pyridoxine <=> Pyridoxal. Pyridoxine + Oxygen <=> Pyridoxal + Hydrogen peroxide (R01711, EC 1.4.3.5). Catalysed by pyridoxamine 5'-phosphate oxidase: A0U93_04150.
* Pyridoxamine phosphate => Pyridoxal phosphate. Pyridoxamine phosphate + H2O + Oxygen <=> Pyridoxal phosphate + Ammonia + Hydrogen peroxide (R00277, EC 1.4.3.5). Catalysed by pyridoxamine 5'-phosphate oxidase: A0U93_04150.
* Pyridoxamine <=> Pyridoxal. Pyridoxamine + H2O + Oxygen <=> Pyridoxal + Ammonia + Hydrogen peroxide (R01710, EC 1.4.3.5). Catalysed by pyridoxamine 5'-phosphate oxidase: A0U93_04150.

The pathway described above: Vitamin B6 metabolism - Neoasaia chiangmaiensis
KEGG pathway nch00750
Class: Metabolism > Metabolism of cofactors and vitamins
